A KEGG organism pathway
Organism: Lacticaseibacillus rhamnosus GG (Prokaryotes > Bacteria > Bacilli > Lacticaseibacillus)
Genes are placed on KEGG's reference pathway by orthology. The organism may not use every step.

Interactions and regulation (reference wiring, genes placed by orthology):
nifS/iscS activates thiI.

Genes:
nifS (LGG_01258): Aminotransferase class V [K04487; EC 2.8.1.7]
iscS (LGG_01300): Cysteine desulfurase [K04487; EC 2.8.1.7]
mnmA (LGG_01304): tRNA-specific 2-thiouridylase mnmA [K00566; EC 2.8.1.13]
thiI (LGG_01259): Thiamine biosynthesis protein thiI [K03151; EC 2.8.1.4]

This pathway is Sulfur relay system - Lacticaseibacillus rhamnosus GG.
KEGG pathway lrh04122
Class: Genetic Information Processing > Folding, sorting and degradation
